Folate metabolism in Fructobacillus durionis DSM 19113
Subsystem of AGORA2 Fructobacillus durionis DSM 19113, a genome-scale metabolic model of Fructobacillus durionis DSM 19113, version 2.01. It holds 10 reactions and 5 genes.

- ATP + Dihydropteroate + L-glutamate => ADP + 7,8-Dihydrofolate + H+ + phosphate in the cytosol. dihydrofolate synthase (EC 6.3.2.12), encoded by BMZ93_RS03620 and BMZ93_RS03620.
- 7,8-Dihydrofolate + NADP+ <=> Folate + NADPH in the cytosol. dihydrofolate reductase (EC 1.5.1.3), encoded by BMZ93_RS01760.
- 7,8-Dihydrofolate + H+ + NADPH <=> NADP+ + 5,6,7,8-Tetrahydrofolate in the cytosol. Dihydrofolate Reductase (EC 1.5.1.3), encoded by BMZ93_RS01760.
- ATP + L-glutamate + 5,6,7,8-Tetrahydrofolate => ADP + H+ + phosphate + Tetrahydrofolyl-[Glu](2) in the cytosol. TetrahydrofolateL-glutamate gamma-ligase (ADP-forming) (EC 6.3.2.17), encoded by BMZ93_RS03620 and BMZ93_RS03620.
- ATP + Formate + 5,6,7,8-Tetrahydrofolate => 10-Formyltetrahydrofolate + ADP + phosphate in the cytosol. Formate-Tetrahydrofolate Ligase (EC 6.3.2.17), encoded by BMZ93_RS05205.
- 10-Formyltetrahydrofolate + ATP + 4 L-glutamate => 10-formyltetrahydrofolate-[Glu](5) + ADP + 3 H2O + H+ + phosphate in the cytosol. Folylpolyglutamate Synthetase (10Fthf) (EC 6.3.2.17), encoded by BMZ93_RS03620 and BMZ93_RS03620.
- H2O + 5,10-Methenyltetrahydrofolate <=> 10-Formyltetrahydrofolate + H+ in the cytosol. Methenyltetrahydrofolate Cyclohydrolase (EC 3.5.4.9), encoded by BMZ93_RS05205 or (BMZ93_RS00160 and BMZ93_RS00160).
- 5-formyltetrahydrofolate(2-) + ATP => ADP + 5,10-Methenyltetrahydrofolate + phosphate in the cytosol. 5-Formethyltetrahydrofolate Cyclo-Ligase (EC 6.3.3.2), encoded by BMZ93_RS01855.
- 5,10-Methylenetetrahydrofolate + NADP+ <=> 5,10-Methenyltetrahydrofolate + NADPH in the cytosol. Methylenetetrahydrofolate Dehydrogenase (NADP) (EC 1.5.1.5), encoded by BMZ93_RS00160 and BMZ93_RS00160.
- 5-Methyltetrahydrofolate + NADP+ <=> 2 H+ + 5,10-Methylenetetrahydrofolate + NADPH in the cytosol. methylenetetrahydrofolate reductase NADPH2 (EC 1.5.1.20), no gene assigned.

Genes: BMZ93_RS01760, BMZ93_RS03620, BMZ93_RS01855, BMZ93_RS05205, BMZ93_RS00160